Sulfur metabolism in Paraburkholderia fungorum
Subsystem of Paraburkholderia_fungorum_MAG_04__testmultiplegenomes_RAST_fbamodel_SEED_model (TheMEMOLab/SalmonMicrobialGenomeAtlas_SMGA), a genome-scale metabolic model of Paraburkholderia fungorum. It holds 6 reactions and 7 genes.
The model file names no subsystems; reactions are grouped by the subsystem or pathway that their identifiers have in BiGG, VMH, KEGG or MetaCyc, so a group may be only a fragment of its pathway.

reaction | equation | compartment | EC | gene rule | PMID
thiosulfate:cyanide sulfurtranserase | HCN + H2S2O3 <=> H+ + Sulfite + Thiocyanate | cytosol_0 | 2.8.1.1 | Paraburkholderia_fungorum_MAG_04__testmultiplegenomes.RAST.CDS.9144 | -
hydrogen-sulfide:NADP+ oxidoreductase | 3 NADPH + 3 H+ + Sulfite => 3 H2O + 3 NADP + H2S | cytosol_0 | 1.8.1.2, 1.8.2.2 | Paraburkholderia_fungorum_MAG_04__testmultiplegenomes.RAST.CDS.7980 | -
adenosine 3 5 bisphosphate sulfite oxidized thioredoxin oxidoreductase 3 phosphoadenosine 5 phosphosulfate forming | 3-phosphoadenylylsulfate + trdrd => Adenosine 3-5-bisphosphate + H+ + Sulfite + trdox | cytosol_0 | 1.8.4.8 | Paraburkholderia_fungorum_MAG_04__testmultiplegenomes.RAST.CDS.7978 or Paraburkholderia_fungorum_MAG_04__testmultiplegenomes.RAST.CDS.1253 | -
FMNH2-dependent monooxygenase (methanesulfonate) | O2 + FMNH2 + methanesulfonate => H2O + FMN + Formaldehyde + H+ + Sulfite | cytosol_0 | 1.14.14.34 | Paraburkholderia_fungorum_MAG_04__testmultiplegenomes.RAST.CDS.6789 | -
3 Phospho 5 adenylyl sulfate 3 phosphohydrolase | 3-phosphoadenylylsulfate + H2O => APS + Phosphate | cytosol_0 | 3.1.3.7 | unknown gene | -
AMP sulfite acceptor oxidoreductase adenosine 5 phosphosulfate forming | APS + FADH2 => FAD + AMP + 2 H+ + Sulfite | cytosol_0 | 1.8.99.2 | Paraburkholderia_fungorum_MAG_04__testmultiplegenomes.RAST.CDS.6539 and Paraburkholderia_fungorum_MAG_04__testmultiplegenomes.RAST.CDS.6538 | -